Pathway: Chloroalkane and chloroalkene degradation - Bacillus zhangzhouensis
KEGG pathway bzh00625
Organism: Bacillus zhangzhouensis (Prokaryotes > Bacteria > Bacilli > Bacillus)
Genes are placed on KEGG's reference pathway by orthology. The organism may not use every step.
Only part of this genome's gene assignments is listed here.
Class: Metabolism > Xenobiotics biodegradation and metabolism

Reactions:
  Formaldehyde => Formate. Formaldehyde + NAD+ + H2O <=> Formate + NADH + H+ (R00604, EC 1.2.1.46). Catalysed by glutathione-independent formaldehyde dehydrogenase: fdhA (NF868_10600).
  Chloroacetaldehyde => Chloroacetic acid. Chloroacetaldehyde + NAD+ + H2O <=> Chloroacetic acid + NADH + H+ (R05286, EC 1.2.1.3). Catalysed by aldehyde dehydrogenase (NAD+): NF868_08340, NF868_15910.
  trans-3-Chloro-2-propene-1-ol => trans-3-Chloroallyl aldehyde. trans-3-Chloro-2-propene-1-ol + NAD+ <=> trans-3-Chloroallyl aldehyde + NADH + H+ (R05233, EC 1.1.1.1). Catalysed by S-(hydroxymethyl)glutathione dehydrogenase / alcohol dehydrogenase: NF868_01380.
  trans-3-Chloroallyl aldehyde => trans-3-Chloroacrylic acid. trans-3-Chloroallyl aldehyde + H2O <=> trans-3-Chloroacrylic acid + 2 H+ (R05237, EC 1.2.1.3). Catalysed by aldehyde dehydrogenase (NAD+): NF868_08340, NF868_15910.
  cis-3-Chloro-2-propene-1-ol => cis-3-Chloroallyl aldehyde. cis-3-Chloro-2-propene-1-ol + NAD+ <=> cis-3-Chloroallyl aldehyde + NADH + H+ (R05234, EC 1.1.1.1). Catalysed by S-(hydroxymethyl)glutathione dehydrogenase / alcohol dehydrogenase: NF868_01380.
  cis-3-Chloroallyl aldehyde => cis-3-Chloroacrylic acid. cis-3-Chloroallyl aldehyde + H2O <=> cis-3-Chloroacrylic acid + 2 H+ (R05238, EC 1.2.1.3). Catalysed by aldehyde dehydrogenase (NAD+): NF868_08340, NF868_15910.
